ABC transporters - Staphylococcus cohnii
KEGG pathway scoh02010
Organism: Staphylococcus cohnii (Prokaryotes > Bacteria > Bacilli > Staphylococcus)
The steps and any description are KEGG's general ones. This genome's genes are matched to them by orthology.
Only part of this genome's gene assignments is listed here.
Class: Environmental Information Processing > Membrane transport

## Interactions and regulation (reference wiring, genes placed by orthology)
- Orthophosphate is linked to BZ166_11380 [pstS] (relation type not given).
- Spermidine/Putrescine is linked to the complex of BZ166_00380 [potB] + BZ166_00370 [potD] (relation type not given).
- Molybdate is linked to BZ166_07595 [modA] (relation type not given).
- L-Cystine is linked to BZ166_07545 [tcyN] (relation type not given).
- Betaine/Choline/L-Proline is linked to BZ166_01935 [opuC] (relation type not given).
- Oligopeptide is linked to the complex of BZ166_00880 [oppC] + BZ166_00885 [oppB] (relation type not given).
- Manganese is linked to BZ166_02385 [mntA] (relation type not given).
- Zinc cation is linked to BZ166_10595 [znuC] (relation type not given).
- AI-2/D-Ribose/D-Xylose is linked to rbsC (relation type not given).
- Biotin is linked to BZ166_07560 [bioY] (relation type not given).
- Biotin is linked to the complex of BZ166_00500 [ecfT] + BZ166_07560 [bioY] (relation type not given).

## Genes
- BZ166_07595: molybdate ABC transporter substrate-binding protein [K02020]
- BZ166_11380: thioredoxine reductase [K02040]
- BZ166_07560: biotin transporter BioY [K03523]
- BZ166_01935: glycine/betaine ABC transporter permease [K05845]
- BZ166_10595: zinc ABC transporter ATP-binding protein [K09817; EC 7.2.2.20]
- rbsC (BZ166_11520): ribose transport system permease protein [K10440]
- BZ166_00370: spermidine/putrescine ABC transporter substrate-binding protein [K11069]
- BZ166_00380: spermidine/putrescine ABC transporter permease [K11071]
- BZ166_00885: peptide ABC transporter permease [K15581]
- BZ166_00880: peptide ABC transporter permease [K15582]
- BZ166_02125: thiol reductant ABC exporter subunit CydC [K16012]
- BZ166_00500: cobalt ABC transporter permease [K16785]
- BZ166_07545: amino acid ABC transporter ATP-binding protein [K16960; EC 7.4.2.1]
- BZ166_06470: multidrug ABC transporter ATP-binding protein [K18890]
- BZ166_02385: phosphonate ABC transporter ATP-binding protein [K19973; EC 7.2.2.5]
